# Valine, leucine and isoleucine biosynthesis - Podospora anserina
KEGG pathway pan00290
Organism: Podospora anserina (Eukaryotes > Fungi > Ascomycetes > Sordariomycetes)
Derived from the reference map by orthology, which does not show that the pathway is active here.
Class: Metabolism > Amino acid metabolism

Valine/isoleucine biosynthesis, pyruvate => valine / 2-oxobutanoate => isoleucine (module M00019, complete in this genome):
(1) Pyruvate => (S)-2-Acetolactate. (S)-2-Acetolactate + CO2 <=> 2 Pyruvate (R00226, EC 2.2.1.6). Catalysed by acetolactate synthase I/II/III large subunit: PODANSg6137; acetolactate synthase I/III small subunit: PODANSg6484.
(2) (S)-2-Acetolactate <=> 3-Hydroxy-3-methyl-2-oxobutanoic acid (R05071, EC 1.1.1.86). Catalysed by ketol-acid reductoisomerase: PODANSg7891.
(3) 3-Hydroxy-3-methyl-2-oxobutanoic acid <=> (R)-2,3-Dihydroxy-3-methylbutanoate. (R)-2,3-Dihydroxy-3-methylbutanoate + NADP+ <=> 3-Hydroxy-3-methyl-2-oxobutanoic acid + NADPH + H+ (R04440, EC 1.1.1.86). Catalysed by ketol-acid reductoisomerase: PODANSg7891.
Alternative to steps 2-3: (S)-2-Acetolactate => (R)-2,3-Dihydroxy-3-methylbutanoate. (R)-2,3-Dihydroxy-3-methylbutanoate + NADP+ <=> (S)-2-Acetolactate + NADPH + H+ (R04439, EC 1.1.1.86). Catalysed by ketol-acid reductoisomerase: PODANSg7891.
(4) (R)-2,3-Dihydroxy-3-methylbutanoate => 3-Methyl-2-oxobutanoic acid. (R)-2,3-Dihydroxy-3-methylbutanoate <=> 3-Methyl-2-oxobutanoic acid + H2O (R04441, EC 4.2.1.9). Catalysed by dihydroxy-acid dehydratase: PODANSg2515, PODANSg8182.
(5) 3-Methyl-2-oxobutanoic acid => L-Valine. L-Valine + 2-Oxoglutarate <=> 3-Methyl-2-oxobutanoic acid + L-Glutamate (R01214, EC 2.6.1.42). Catalysed by branched-chain amino acid aminotransferase: PODANSg2994, PODANSg09827, PODANSg8851.
(6) New starting compound: 2-Oxobutanoate => (S)-2-Aceto-2-hydroxybutanoate. Pyruvate + 2-Oxobutanoate <=> (S)-2-Aceto-2-hydroxybutanoate + CO2 (R08648, EC 2.2.1.6). Catalysed by acetolactate synthase I/II/III large subunit: PODANSg6137; acetolactate synthase I/III small subunit: PODANSg6484.
(7) (S)-2-Aceto-2-hydroxybutanoate <=> (R)-3-Hydroxy-3-methyl-2-oxopentanoate (R05069, EC 1.1.1.86). Catalysed by ketol-acid reductoisomerase: PODANSg7891.
(8) (R)-3-Hydroxy-3-methyl-2-oxopentanoate <=> (R)-2,3-Dihydroxy-3-methylpentanoate. (R)-2,3-Dihydroxy-3-methylpentanoate + NADP+ <=> (R)-3-Hydroxy-3-methyl-2-oxopentanoate + NADPH + H+ (R05068, EC 1.1.1.86). Catalysed by ketol-acid reductoisomerase: PODANSg7891.
(9) (R)-2,3-Dihydroxy-3-methylpentanoate => (S)-3-Methyl-2-oxopentanoic acid. (R)-2,3-Dihydroxy-3-methylpentanoate <=> (S)-3-Methyl-2-oxopentanoic acid + H2O (R05070, EC 4.2.1.9). Catalysed by dihydroxy-acid dehydratase: PODANSg2515, PODANSg8182.
(10) (S)-3-Methyl-2-oxopentanoic acid => L-Isoleucine. L-Isoleucine + 2-Oxoglutarate <=> (S)-3-Methyl-2-oxopentanoic acid + L-Glutamate (R02199, EC 2.6.1.42). Catalysed by branched-chain amino acid aminotransferase: PODANSg2994, PODANSg09827, PODANSg8851.

Leucine biosynthesis, 2-oxoisovalerate => 2-oxoisocaproate (module M00432, complete in this genome):
(1) 3-Methyl-2-oxobutanoic acid + Acetyl-CoA => alpha-Isopropylmalate. alpha-Isopropylmalate + CoA <=> Acetyl-CoA + 3-Methyl-2-oxobutanoic acid + H2O (R01213, EC 2.3.3.13). Catalysed by 2-isopropylmalate synthase: PODANSg4462.
(2) alpha-Isopropylmalate <=> (2R,3S)-3-Isopropylmalate. alpha-Isopropylmalate <=> 2-Isopropylmaleate + H2O (R03968, EC 4.2.1.33). Catalysed by 3-isopropylmalate dehydratase: PODANSg6185. Then: (2R,3S)-3-Isopropylmalate <=> 2-Isopropylmaleate + H2O (R04001, EC 4.2.1.33). Catalysed by 3-isopropylmalate dehydratase: PODANSg6185.
(3) (2R,3S)-3-Isopropylmalate => 4-Methyl-2-oxopentanoate. (2R,3S)-3-Isopropylmalate + NAD+ <=> (2S)-2-Isopropyl-3-oxosuccinate + NADH + H+ (R04426, EC 1.1.1.85). Catalysed by 3-isopropylmalate dehydrogenase: PODANSg5277. Then: 4-Methyl-2-oxopentanoate + CO2 <=> (2S)-2-Isopropyl-3-oxosuccinate (R01652). Non-enzymatic.

Further reactions:
L-Threonine => 2-Oxobutanoate. L-Threonine <=> 2-Oxobutanoate + Ammonia (R00996, EC 4.3.1.19). Catalysed by threonine dehydratase: PODANSg2414; L-serine/L-threonine ammonia-lyase: PODANSg8397.
D-erythro-3-Methylmalate => 2-Oxobutanoate. 2-Oxobutanoate + CO2 + NADH + H+ <=> D-erythro-3-Methylmalate + NAD+ (R00994, EC 1.1.1.85). Catalysed by 3-isopropylmalate dehydrogenase: PODANSg5277.
L-Leucine <=> 4-Methyl-2-oxopentanoate. L-Leucine + 2-Oxoglutarate <=> 4-Methyl-2-oxopentanoate + L-Glutamate (R01090, EC 2.6.1.42). Catalysed by branched-chain amino acid aminotransferase: PODANSg2994, PODANSg09827, PODANSg8851.

Modules complete in this genome:
Valine/isoleucine biosynthesis, pyruvate => valine / 2-oxobutanoate => isoleucine (M00019)
Isoleucine biosynthesis, threonine => 2-oxobutanoate => isoleucine (M00570)
Leucine biosynthesis, 2-oxoisovalerate => 2-oxoisocaproate (M00432)
